AGORA2 Oceanobacillus massiliensis str N diop: Peptide metabolism
Organism: Oceanobacillus massiliensis str N diop
18 reactions and 2 genes.
Reactions are grouped by the subsystem they have in other AGORA2 strains.

1. Hydrolysis of L-alanyl-L-aspartate (ALAASP1c), EC 3.4.11.23
   L-alanyl-L-aspartate + H2O <=> L-alanine + L-aspartate  (cytoplasm)
   Genes: OMHG_RS08750 or OMHG_RS10825

2. Hydrolysis of L-alanyl-L-glutamine (ALAGLN1c), EC 3.4.11.23
   L-alanyl-L-glutamine + H2O <=> L-alanine + L-glutamine  (cytoplasm)
   Genes: OMHG_RS08750 or OMHG_RS10825

3. Hydrolysis of L-alanyl-L-glutamate (ALAGLU1c), EC 3.4.11.23
   L-alanyl-L-glutamate + H2O <=> L-alanine + L-glutamate  (cytoplasm)
   Genes: OMHG_RS08750 or OMHG_RS10825

4. Hydrolysis of L-alanylglycine (ALAGLY1c), EC 3.4.11.23
   L-alanylglycine + H2O <=> L-alanine + Glycine  (cytoplasm)
   Genes: OMHG_RS08750 or OMHG_RS10825

5. Hydrolysis of L-alanyl-L-histidine (ALAHIS1c), EC 3.4.11.23
   L-alanyl-L-histidine + H2O <=> L-alanine + L-histidine  (cytoplasm)
   Genes: OMHG_RS08750 or OMHG_RS10825

6. Hydrolysis of L-alanyl-L-leucine (ALALEU1c), EC 3.4.11.23
   L-alanyl-L-leucine + H2O <=> L-alanine + L-leucine  (cytoplasm)
   Genes: OMHG_RS08750 or OMHG_RS10825

7. Hydrolysis of L-alanyl-L-threonine (ALATHR1c), EC 3.4.11.23
   L-alanyl-L-threonine + H2O <=> L-alanine + L-threonine  (cytoplasm)
   Genes: OMHG_RS08750 or OMHG_RS10825

8. Hydrolysis of L-methionyl-L-alanine (METALA1c), EC 3.4.11.23
   H2O + L-methionyl-L-alanine <=> L-alanine + L-methionine  (cytoplasm)
   Genes: OMHG_RS08750 or OMHG_RS10825

9. Hydrolysis of Glycyl-L-methionine (GLYMET1c), EC 3.4.11.23
   Glycyl-L-methionine + H2O <=> Glycine + L-methionine  (cytoplasm)
   Genes: OMHG_RS08750 or OMHG_RS10825

10. Hydrolysis of Glycyl-L-asparagine (GLYASN1c), EC 3.4.11.23
   Glycyl-L-asparagine + H2O <=> L-asparagine + Glycine  (cytoplasm)
   Genes: OMHG_RS08750 or OMHG_RS10825

11. Hydrolysis of Glycyl-L-aspartate (GLYASP1c), EC 3.4.11.23
   Glycyl-L-aspartate + H2O <=> L-aspartate + Glycine  (cytoplasm)
   Genes: OMHG_RS08750 or OMHG_RS10825

12. Hydrolysis of Glycyl-L-glutamine (GLYGLN1c), EC 3.4.11.23
   Glycyl-L-glutamine + H2O <=> L-glutamine + Glycine  (cytoplasm)
   Genes: OMHG_RS08750 or OMHG_RS10825

13. Hydrolysis of Glycyl-L-glutamate (GLYGLU1c), EC 3.4.11.23
   Glycyl-L-glutamate + H2O <=> L-glutamate + Glycine  (cytoplasm)
   Genes: OMHG_RS08750 or OMHG_RS10825

14. Hydrolysis of Glycylleucine (GLYLEUHYDROc), EC 3.4.11.2
   Glycylleucine + H2O <=> Glycine + L-leucine  (cytoplasm)
   Genes: OMHG_RS08750 or OMHG_RS10825

15. Hydrolysis of Glycylphenylalanine (GLYPHEHYc), EC 3.4.11.2
   Glycylphenylalanine + H2O <=> Glycine + L-phenylalanine  (cytoplasm)
   Genes: OMHG_RS08750 or OMHG_RS10825

16. Hydrolysis of Prolylglycine (GLYPROPRO1c), EC 3.4.13.18
   Glycylproline + H2O <=> Glycine + L-proline  (cytoplasm)
   Genes: OMHG_RS08750 or OMHG_RS10825

17. Hydrolysis of Glycyl-L-tyrosine (GLYTYR1c), EC 3.4.11.23
   Glycyl-L-tyrosine + H2O <=> Glycine + L-tyrosine  (cytoplasm)
   Genes: OMHG_RS08750 or OMHG_RS10825

18. Gly-Cys aminopeptidase (AMPTASEGC)
   Gly-Cys + H2O => L-cysteine + Glycine  (cytoplasm)
   Genes: OMHG_RS08750 or OMHG_RS10825